Galactose metabolism in Bacteroides cellulosilyticus ERR2221108
Subsystem of AGORA2 Bacteroides cellulosilyticus ERR2221108, a genome-scale metabolic model of Bacteroides cellulosilyticus ERR2221108, version 2.01. It holds 6 reactions and 55 genes.

1. b-galactosidase, EC 3.2.1.23
   H2O + Lactose -> D-Galactose + D-glucose  (cytosol)
   Genes: ERR2221108.contigs.RAST.CDS.2182 or ERR2221108.contigs.RAST.CDS.5650 or ERR2221108.contigs.RAST.CDS.261 or ERR2221108.contigs.RAST.CDS.962 or ERR2221108.contigs.RAST.CDS.577 or ERR2221108.contigs.RAST.CDS.2189 or ERR2221108.contigs.RAST.CDS.5506 or ERR2221108.contigs.RAST.CDS.4142 or ERR2221108.contigs.RAST.CDS.439 or ERR2221108.contigs.RAST.CDS.952 or ERR2221108.contigs.RAST.CDS.4047 or ERR2221108.contigs.RAST.CDS.659 or ERR2221108.contigs.RAST.CDS.5507 or ERR2221108.contigs.RAST.CDS.2156 or ERR2221108.contigs.RAST.CDS.1116 or ERR2221108.contigs.RAST.CDS.4016 or ERR2221108.contigs.RAST.CDS.4018 or ERR2221108.contigs.RAST.CDS.3821 or ERR2221108.contigs.RAST.CDS.378 or ERR2221108.contigs.RAST.CDS.2187 or ERR2221108.contigs.RAST.CDS.1821 or ERR2221108.contigs.RAST.CDS.1618 or ERR2221108.contigs.RAST.CDS.4062 or ERR2221108.contigs.RAST.CDS.2164 or ERR2221108.contigs.RAST.CDS.2850 or ERR2221108.contigs.RAST.CDS.1760 or ERR2221108.contigs.RAST.CDS.3757 or ERR2221108.contigs.RAST.CDS.578 or ERR2221108.contigs.RAST.CDS.2135 or ERR2221108.contigs.RAST.CDS.900 or ERR2221108.contigs.RAST.CDS.2140 or ERR2221108.contigs.RAST.CDS.2136 or ERR2221108.contigs.RAST.CDS.5634 or ERR2221108.contigs.RAST.CDS.1654 or ERR2221108.contigs.RAST.CDS.579 or ERR2221108.contigs.RAST.CDS.3917 or ERR2221108.contigs.RAST.CDS.4762 or ERR2221108.contigs.RAST.CDS.4014 or ERR2221108.contigs.RAST.CDS.2188 or ERR2221108.contigs.RAST.CDS.1704 or ERR2221108.contigs.RAST.CDS.2134 or ERR2221108.contigs.RAST.CDS.959 or ERR2221108.contigs.RAST.CDS.4612 or ERR2221108.contigs.RAST.CDS.4616 or ERR2221108.contigs.RAST.CDS.938 or ERR2221108.contigs.RAST.CDS.3078 or ERR2221108.contigs.RAST.CDS.4300 or ERR2221108.contigs.RAST.CDS.3628
   MetaNetX MNXR93705

2. Galactokinase, EC 2.7.1.6
   ATP + D-Galactose -> ADP + D-galactopyranose 1-phosphate + H+  (cytosol)
   Genes: ERR2221108.contigs.RAST.CDS.5525
   MetaNetX MNXR32659

3. UDPglucose-Hexose-1-Phosphate Uridylyltransferase, EC 2.7.7.12
   D-galactopyranose 1-phosphate + UDPglucose <-> D-Glucose 1-phosphate + UDP-D-galactose(2-)  (cytosol)
   KEGG R00955; MetaNetX MNXR105090

4. UTP-Glucose-1-Phosphate Uridylyltransferase, EC 2.7.7.9
   D-Glucose 1-phosphate + H+ + UTP <-> Diphosphate + UDPglucose  (cytosol)
   MetaNetX MNXR69105

5. UDPglucose 4-Epimerase, EC 5.1.3.2
   UDPglucose <-> UDP-D-galactose(2-)  (cytosol)
   Genes: ERR2221108.contigs.RAST.CDS.755 or ERR2221108.contigs.RAST.CDS.403 or ERR2221108.contigs.RAST.CDS.5583 or ERR2221108.contigs.RAST.CDS.68 or ERR2221108.contigs.RAST.CDS.1638 or ERR2221108.contigs.RAST.CDS.2554
   KEGG R00291; MetaNetX MNXR105057

6. Tagatose-bisphosphate aldolase, EC 4.1.2.40
   D-Tagatose 1,6-biphosphate <-> Dihydroxyacetone phosphate + Glyceraldehyde 3-phosphate  (cytosol)
   MetaNetX MNXR51075